Methylamine degradation in Micromonospora rhizosphaerae

Class: One-carbon metabolism. Proteins placed by automatic annotation (unreviewed entries).

Other members. Genes: GA0070624_2087 (A0A1C6RU24)
